ajugose biosynthesis II (galactinol-independent)

Organism: Boechera stricta
Source: BstrictaCyc enzyme list, placed on PMN pathways by enzyme name (computationally predicted pathway/genome database)

Identifier: PWY-5343
Synonyms: verbascose biosynthesis II (galactinol-independent); ajugose biosynthesis II (via galactan:galactan galactosyltransferase)
Pathway class: Oligosaccharide Biosynthesis
Evidence in the reference record: computational

Summary (from the reference record of this pathway):
General Information: verbascose and ajugose are two members of the so-called 'raffinose series' of sucrosyl oligosaccharides (also known as raffinose family oligosaccharides, RFOs). Sucrosyl oligosaccharides represent a large portion of primary oligosaccharides in plants (defined as oligosaccharides synthesized by the action of a glycosyl transferase that mediates the transfer of a glycopyranosyl residue to either the glucopyranosyl or fructofuranosyl moiety of sucrose. They are differentiated from secondary oligosaccharides which are generated by the hydrolysis of higher oligosaccharides, polysaccharides or heterosides. For review, see ). Members of the raffinose series occur at least in traces in each plant family; it is one of the most widespread sucrosyl oligosaccharide series in flowering plants and might even be ubiquitous (see for review). This series comprises raffinose, stachyose, verbascose,ajugose (see also ajugose biosynthesis I (galactinol-dependent)) as well as several other compounds with a higher degree of polymerization (DP; the highest is a nonasaccharide; none of these higher-DP oligosaccharides in the series have not yet been named). The sugars of this series consist of α1,6-linked chains of D-galactose attached to the 6-glucosyl position of sucrose. They are synthesized in leaves, roots and tubers. Raffinose and stachyose are the two most commonly found oligosaccharides of this series (see stachyose biosynthesis). However, higher RFOs with DP are also found in certain species such as the frost-hardy Ajuga reptans, in which both short-chain and long-chain RFOs are present and have been speculated to act as antifreeze or antisalt agents [PMID 12232288, 12228647, 12223871, 10758476]. The biosynthesis of higher-DP RFOs appears to occurs via two routes: one is dependent on galactinol, and requires enzymes similar to that of the stachyose biosynthesis pathway, the other does not appear to require galactinol (this pathway). This latter route has been discovered recently [PMID 12232288, 12060258]. Enzymes of the pathway: A single enzyme has been described that can catalyze all the polymerization steps of this pathway. This enzyme, galactan:galactan galactosyltransferase, catalyzes the chain elongation of RFOs by transferring a terminal α-galactosyl residue from one RFO molecule to another instead of using galactinol as galactosyl donor [PMID 12060258, 15034167].

Steps:
1. 2 raffinose => stachyose + sucrose (EC 2.4.1; RXN-8287)
   enzyme: alpha-galactosidase, encoded by Bostr.0556s0310, Bostr.13129s0121, Bostr.13129s0122, Bostr.20505s0121
2. 2 stachyose => verbascose + raffinose (EC 2.4.1; RXN-8286)
   enzyme: alpha-galactosidase, encoded by Bostr.0556s0310, Bostr.13129s0121, Bostr.13129s0122, Bostr.20505s0121
3. 2 verbascose => ajugose + stachyose (EC 2.4.1; RXN-8285)
   enzyme: alpha-galactosidase, encoded by Bostr.0556s0310, Bostr.13129s0121, Bostr.13129s0122, Bostr.20505s0121

Genes (4): Bostr.0556s0310, Bostr.13129s0121, Bostr.13129s0122, Bostr.20505s0121
